Propanoate metabolism - Asticcacaulis excentricus
KEGG pathway aex00640
Organism: Asticcacaulis excentricus (Prokaryotes > Bacteria > Alphaproteobacteria > Asticcacaulis)
The steps and any description are KEGG's general ones. This genome's genes are matched to them by orthology.
Class: Metabolism > Carbohydrate metabolism

Reactions
* Propenoyl-CoA <=> 3-Hydroxypropionyl-CoA. 3-Hydroxypropionyl-CoA <=> Propenoyl-CoA + H2O (R03045, EC 4.2.1.17). Catalysed by 3-hydroxyacyl-CoA dehydrogenase / enoyl-CoA hydratase / 3-hydroxybutyryl-CoA epimerase: Astex_1079.
* 3-Oxopropanoate => Acetyl-CoA. 3-Oxopropanoate + CoA + NAD+ <=> Acetyl-CoA + CO2 + NADH + H+ (R00705, EC 1.2.1.18, 1.2.1.27). Catalysed by malonate-semialdehyde dehydrogenase (acetylating) / methylmalonate-semialdehyde dehydrogenase: Astex_1303, Astex_3583.
* 3-Oxopropanoate => Acetyl-CoA. 3-Oxopropanoate + CoA + NADP+ <=> Acetyl-CoA + CO2 + NADPH + H+ (R00706, EC 1.2.1.18). Catalysed by malonate-semialdehyde dehydrogenase (acetylating) / methylmalonate-semialdehyde dehydrogenase: Astex_1303, Astex_3583.
* Oxaloacetate + Propanoyl-CoA <=> 2-Methylcitrate. 2-Methylcitrate + CoA <=> Propanoyl-CoA + Oxaloacetate + H2O (R00931, EC 2.3.3.5). Catalysed by 2-methylcitrate synthase: Astex_1022.
* 2-Methylcitrate => (Z)-But-2-ene-1,2,3-tricarboxylate. 2-Methylcitrate <=> (Z)-But-2-ene-1,2,3-tricarboxylate + H2O (R04424, EC 4.2.1.79). Catalysed by 2-methylcitrate dehydratase: Astex_1023.
* (Z)-But-2-ene-1,2,3-tricarboxylate <=> (2S,3R)-3-Hydroxybutane-1,2,3-tricarboxylate. (2S,3R)-3-Hydroxybutane-1,2,3-tricarboxylate <=> (Z)-But-2-ene-1,2,3-tricarboxylate + H2O (R04425, EC 4.2.1.99). Catalysed by aconitate hydratase 2 / 2-methylisocitrate dehydratase: Astex_0448; aconitate hydratase A / 2-methylisocitrate dehydratase: Astex_0445.
* (2S,3R)-3-Hydroxybutane-1,2,3-tricarboxylate <=> Succinate. (2S,3R)-3-Hydroxybutane-1,2,3-tricarboxylate <=> Pyruvate + Succinate (R00409, EC 4.1.3.30). Catalysed by isocitrate/methylisocitrate lyase: Astex_0457; methylisocitrate lyase: Astex_1021.
* Propanoyl-CoA <=> Propionyladenylate. Propionyladenylate + CoA <=> AMP + Propanoyl-CoA (R00926, EC 6.2.1.1). Catalysed by acetyl-CoA synthetase: Astex_0750.
* Propionyladenylate <=> Propanoate. ATP + Propanoate <=> Diphosphate + Propionyladenylate (R01354, EC 6.2.1.1). Catalysed by acetyl-CoA synthetase: Astex_0750.
* Enzyme N6-(dihydrolipoyl)lysine => Enzyme N6-(lipoyl)lysine. Enzyme N6-(dihydrolipoyl)lysine + NAD+ <=> Enzyme N6-(lipoyl)lysine + NADH + H+ (R07618, EC 1.8.1.4). Catalysed by dihydrolipoyl dehydrogenase: Astex_0242, Astex_2918.
* 3-Oxopropanoate <=> beta-Alanine. L-Alanine + 3-Oxopropanoate <=> Pyruvate + beta-Alanine (R00907, EC 2.6.1.18). Catalysed by beta-alanine--pyruvate transaminase: Astex_1797.
* Acetyl-CoA => Malonyl-CoA. ATP + Acetyl-CoA + HCO3- <=> ADP + Orthophosphate + Malonyl-CoA (R00742, EC 6.4.1.2). Catalysed by acetyl-CoA carboxylase, biotin carboxylase subunit: Astex_3007; acetyl-CoA carboxylase carboxyl transferase subunit alpha: Astex_3454; acetyl-CoA carboxylase carboxyl transferase subunit beta: Astex_2358; acetyl-CoA carboxylase biotin carboxyl carrier protein: Astex_3006.
* (S)-Methylmalonate semialdehyde => Propanoyl-CoA. (S)-Methylmalonate semialdehyde + CoA + NAD+ <=> Propanoyl-CoA + CO2 + NADH + H+ (R00935, EC 1.2.1.27). Catalysed by malonate-semialdehyde dehydrogenase (acetylating) / methylmalonate-semialdehyde dehydrogenase: Astex_1303, Astex_3583.
* Succinate <=> Succinyl-CoA. ATP + Succinate + CoA <=> ADP + Orthophosphate + Succinyl-CoA (R00405, EC 6.2.1.5). Catalysed by succinyl-CoA synthetase alpha subunit: Astex_0236; succinyl-CoA synthetase beta subunit: Astex_0235.

Compounds on the reference map, across all species
Acetyl-CoA; Oxaloacetate; Succinate; Thiamin diphosphate; Malonyl-CoA; Succinyl-CoA; beta-Alanine; Propanoyl-CoA; 2-Oxobutanoate; Glycerone phosphate; Propanoate; (S)-Lactate; 3-Oxopropanoate; (S)-Lactaldehyde; Propanal; Acrylic acid; Methylglyoxal; Propane-1,2-diol; (S)-Methylmalonyl-CoA; Propynoate; Lactoyl-CoA; Propenoyl-CoA; 3-Hydroxypropanoate; (R)-Methylmalonyl-CoA; Methylmalonate; 2-Methylcitrate; beta-Alanyl-CoA; Propanoyl phosphate; (Z)-But-2-ene-1,2,3-tricarboxylate; (2S,3R)-3-Hydroxybutane-1,2,3-tricarboxylate; Hydroxyacetone; 3-Hydroxypropionyl-CoA; Propane-1-ol; Propionyladenylate; 2-Hydroxybutanoic acid; 3-Oxopropionyl-CoA; (S)-Methylmalonate semialdehyde; Enzyme N6-(lipoyl)lysine; Enzyme N6-(dihydrolipoyl)lysine; 2-(alpha-Hydroxypropyl)thiamine diphosphate; Enzyme N6-(S-propyldihydrolipoyl)lysine; 2-Methyl-trans-aconitate

Modules complete in this genome
* Methylcitrate cycle (M00982)

Related pathways
* Glycolysis / Gluconeogenesis; Citrate cycle (TCA cycle); Glycine, serine and threonine metabolism; Cysteine and methionine metabolism; Valine, leucine and isoleucine degradation; beta-Alanine metabolism; Pyruvate metabolism; C5-Branched dibasic acid metabolism; Pantothenate and CoA biosynthesis
